A KEGG organism pathway
Organism: Streptococcus canis (Prokaryotes > Bacteria > Bacilli > Streptococcus)
Genes are placed on KEGG's reference pathway by orthology. The organism may not use every step.

[Reaction sequence 1]
1) Pyruvate + Thiamin diphosphate => 2-(alpha-Hydroxyethyl)thiamine diphosphate. Pyruvate + Thiamin diphosphate <=> 2-(alpha-Hydroxyethyl)thiamine diphosphate + CO2 (R00014, EC 1.2.4.1). Catalysed by pyruvate dehydrogenase E1 component subunit alpha: acoA (NCTC12191_01446); pyruvate dehydrogenase E1 component subunit beta: bfmBAB (NCTC12191_01447).
2) 2-(alpha-Hydroxyethyl)thiamine diphosphate + Enzyme N6-(lipoyl)lysine <=> [Dihydrolipoyllysine-residue acetyltransferase] S-acetyldihydrolipoyllysine + Thiamin diphosphate (R03270, EC 1.2.4.1). Catalysed by pyruvate dehydrogenase E1 component subunit alpha: acoA; pyruvate dehydrogenase E1 component subunit beta: bfmBAB.
3) [Dihydrolipoyllysine-residue acetyltransferase] S-acetyldihydrolipoyllysine <=> Acetyl-CoA + Enzyme N6-(dihydrolipoyl)lysine. Acetyl-CoA + Enzyme N6-(dihydrolipoyl)lysine <=> CoA + [Dihydrolipoyllysine-residue acetyltransferase] S-acetyldihydrolipoyllysine (R02569, EC 2.3.1.12). Catalysed by pyruvate dehydrogenase E2 component (dihydrolipoyllysine-residue acetyltransferase): acoC (NCTC12191_01448).
- Alternative to steps 1-3: Pyruvate => Acetyl-CoA. Pyruvate + CoA + NAD+ <=> Acetyl-CoA + CO2 + NADH + H+ (R00209, EC 1.2.1.104). Catalysed by pyruvate dehydrogenase E1 component subunit alpha: acoA; pyruvate dehydrogenase E1 component subunit beta: bfmBAB; dihydrolipoyl dehydrogenase: NCTC12191_01449; pyruvate dehydrogenase E2 component (dihydrolipoyllysine-residue acetyltransferase): acoC.
4) Enzyme N6-(dihydrolipoyl)lysine <=> Enzyme N6-(lipoyl)lysine. Enzyme N6-(dihydrolipoyl)lysine + NAD+ <=> Enzyme N6-(lipoyl)lysine + NADH + H+ (R07618, EC 1.8.1.4). Catalysed by dihydrolipoyl dehydrogenase: NCTC12191_01449.

[Reaction sequence 2]
1) Acetyl-CoA <=> Acetyl phosphate. Acetyl-CoA + Orthophosphate <=> CoA + Acetyl phosphate (R00230, EC 2.3.1.8). Catalysed by phosphate acetyltransferase: eutD (NCTC12191_01546).
2) Acetyl phosphate <=> Acetate. ATP + Acetate <=> ADP + Acetyl phosphate (R00315, EC 2.7.2.1). Catalysed by acetate kinase: ackA (NCTC12191_00404).

[Reaction sequence 3 (genes listed for only part of it)]
1) Phosphoenolpyruvate => Oxaloacetate. Orthophosphate + Oxaloacetate <=> H2O + Phosphoenolpyruvate + CO2 (R00345, EC 4.1.1.31). Catalysed by phosphoenolpyruvate carboxylase: ppc (NCTC12191_02011).
2) Oxaloacetate <=> (S)-Malate. Reaction R00343. No gene is listed for this step.
3) (S)-Malate <=> Pyruvate + CO2. Reaction R00216. No gene is listed for this step.
4) Pyruvate <=> Phosphoenolpyruvate. ATP + Pyruvate + Orthophosphate <=> AMP + Phosphoenolpyruvate + Diphosphate (R00206, EC 2.7.9.1). Catalysed by pyruvate, orthophosphate dikinase: ptsI_1 (NCTC12191_00998).

[Further reactions]
- Phosphoenolpyruvate => Pyruvate. ATP + Pyruvate <=> ADP + Phosphoenolpyruvate (R00200, EC 2.7.1.40). Catalysed by pyruvate kinase: pyk (NCTC12191_01753).
- Pyruvate => Acetyl phosphate. Pyruvate + Orthophosphate + Oxygen <=> Acetyl phosphate + Hydrogen peroxide + CO2 (R00207, EC 1.2.3.3). Catalysed by pyruvate oxidase: pox1 (NCTC12191_01766).
- Acetyl phosphate => Acetate. Acetyl phosphate + H2O <=> Acetate + Orthophosphate (R00317, EC 3.6.1.7). Catalysed by acylphosphatase: acyP (NCTC12191_00151).
- Acetyl-CoA + Formate <=> Pyruvate. Acetyl-CoA + Formate <=> CoA + Pyruvate (R00212, EC 2.3.1.54). Catalysed by formate C-acetyltransferase: pfl (NCTC12191_00886).
- Acetyl-CoA => Acetoacetyl-CoA. 2 Acetyl-CoA <=> CoA + Acetoacetyl-CoA (R00238, EC 2.3.1.9). Catalysed by acetyl-CoA C-acetyltransferase: thlA (NCTC12191_00383), atoB (NCTC12191_01112).
- Acetyl-CoA => Malonyl-CoA. ATP + Acetyl-CoA + HCO3- <=> ADP + Orthophosphate + Malonyl-CoA (R00742, EC 6.4.1.2). Catalysed by acetyl-CoA carboxylase, biotin carboxylase subunit: accC (NCTC12191_01022); acetyl-CoA carboxylase carboxyl transferase subunit alpha: accD (NCTC12191_01024); acetyl-CoA carboxylase carboxyl transferase subunit beta: accA (NCTC12191_01023); acetyl-CoA carboxylase biotin carboxyl carrier protein: accB (NCTC12191_01020).
- Phosphoenolpyruvate => Pyruvate. Nucleoside triphosphate + Pyruvate <=> NDP + Phosphoenolpyruvate (R02320, EC 2.7.1.40). Catalysed by pyruvate kinase: pyk.
- (S)-Lactate <=> Pyruvate. (S)-Lactate + NAD+ <=> Pyruvate + NADH + H+ (R00703, EC 1.1.1.27). Catalysed by L-lactate dehydrogenase: ldh (NCTC12191_01567).
- Acetaldehyde <=> Acetyl-CoA. Acetaldehyde + CoA + NAD+ <=> Acetyl-CoA + NADH + H+ (R00228, EC 1.2.1.10). Catalysed by acetaldehyde dehydrogenase / alcohol dehydrogenase: adhE (NCTC12191_00523).
- Ethanol <=> Acetaldehyde. Ethanol + NAD+ <=> Acetaldehyde + NADH + H+ (R00754, EC 1.1.1.1). Catalysed by acetaldehyde dehydrogenase / alcohol dehydrogenase: adhE; alcohol dehydrogenase, propanol-preferring: adhA (NCTC12191_00522).
- (R)-S-Lactoylglutathione => (R)-Lactate. (R)-S-Lactoylglutathione + H2O <=> Glutathione + (R)-Lactate (R01736, EC 3.1.2.6). Catalysed by hydroxyacylglutathione hydrolase: NCTC12191_01974.
- (R)-S-Lactoylglutathione <=> Methylglyoxal. (R)-S-Lactoylglutathione <=> Glutathione + Methylglyoxal (R02530, EC 4.4.1.5). Catalysed by lactoylglutathione lyase: gloA (NCTC12191_00035), NCTC12191_00102.

[Compounds on the reference map, across all species]
Pyruvate; Acetyl-CoA; Acetate; Oxaloacetate; Succinate; Formate; Thiamin diphosphate; Phosphoenolpyruvate; Malonyl-CoA; Acetaldehyde; Fumarate; (S)-Malate; (S)-Lactate; Acetyl phosphate; (R)-Lactate; Acetoacetyl-CoA; (S)-Lactaldehyde; Ethanol; Methylglyoxal; (R)-Lactaldehyde; (R)-2-Hydroxybutane-1,2,4-tricarboxylate; (R)-2-Ethylmalate; alpha-Isopropylmalate; Acetylenedicarboxylate; (R)-S-Lactoylglutathione; 2-Hydroxyethylenedicarboxylate; 2-(alpha-Hydroxyethyl)thiamine diphosphate; Acetyl adenylate; 2-Propylmalate; Enzyme N6-(lipoyl)lysine; Enzyme N6-(dihydrolipoyl)lysine; [Dihydrolipoyllysine-residue acetyltransferase] S-acetyldihydrolipoyllysine

The pathway described above: Pyruvate metabolism - Streptococcus canis
KEGG pathway scai00620
Class: Metabolism > Carbohydrate metabolism

[Modules complete in this genome]
- Phosphate acetyltransferase-acetate kinase pathway, acetyl-CoA => acetate (M00579)
- Pyruvate oxidation, pyruvate => acetyl-CoA (M00307)

[Related pathways]
- Glycolysis / Gluconeogenesis; Citrate cycle (TCA cycle); Fatty acid biosynthesis; Alanine, aspartate and glutamate metabolism; Glycine, serine and threonine metabolism; Valine, leucine and isoleucine biosynthesis; Glyoxylate and dicarboxylate metabolism; Propanoate metabolism; Butanoate metabolism; Nicotinate and nicotinamide metabolism
